# Cell cycle organisation > mitosis and meiosis > metaphase to anaphase transition > Anaphase-Promoting Complex/Cyclosome (APC/C)-dependent ubiquitination > E2 ubiquitin-conjugating protein

Organism: Triticum aestivum
Source: MapMan bin assignment (PLAZA 5.0)

Genes assigned to this bin (3):
- LOC123061082 (ubiquitin-conjugating enzyme E2 20)
- LOC123069670 (ubiquitin-conjugating enzyme E2 20)
- LOC123078155 (ubiquitin-conjugating enzyme E2 20)

Identifier: 13.3.3.1.2
Parent bin: Cell cycle organisation > mitosis and meiosis > metaphase to anaphase transition > Anaphase-Promoting Complex/Cyclosome (APC/C)-dependent ubiquitination
